Organism: Candidatus Kurthia intestinigallinarum. Proteins placed by automatic annotation (unreviewed entries).

Member: molybdopterin molybdotransferase (EC 2.10.1.1). Genes: QI30_05855 (A0A433RVX5)
  adenylyl-molybdopterin + molybdate = Mo-molybdopterin + AMP + H(+) [RHEA:35047]
Member: GTP 3',8-cyclase (EC 4.1.99.22). Genes: moaA (QI30_05825, A0A433RVZ3)
  GTP + AH2 + S-adenosyl-L-methionine = (8S)-3',8-cyclo-7,8-dihydroguanosine 5'-triphosphate + 5'-deoxyadenosine + L-methionine + A + H(+) [RHEA:49576]
Member: cyclic pyranopterin monophosphate synthase (EC 4.6.1.17). Genes: moaC (QI30_05835, A0A433RVX6)
  (8S)-3',8-cyclo-7,8-dihydroguanosine 5'-triphosphate = cyclic pyranopterin phosphate + diphosphate [RHEA:49580]
Other members. Genes: QI30_05845 (A0A433RVZ6), QI30_05870 (A0A433RW07)

Pathway: molybdopterin biosynthesis (cofactor biosynthesis) in Candidatus Kurthia intestinigallinarum.
